Glycolate biosynthesis in Thermohalobaculum xanthum

Class: Organic acid metabolism. Proteins placed by automatic annotation (unreviewed entries).

Sub-pathway: glycolate from 2-phosphoglycolate
Step 1 of 1: phosphoglycolate phosphatase (EC 3.1.3.18). Genes: gph (H0I76_11845, A0A8J7M8T5), gph (H0I76_17075, A0A8J7M9V6)
  2-phosphoglycolate + H2O = glycolate + phosphate [RHEA:14369]
